A KEGG organism pathway
Organism: Aquirhabdus parva (Prokaryotes > Bacteria > other Gammaproteobacteria > Aquirhabdus)
Projected from a reference pathway through KEGG orthologs, so not all of it need apply to this organism.

Reactions:
* Propenoyl-CoA <=> 3-Hydroxypropionyl-CoA. 3-Hydroxypropionyl-CoA <=> Propenoyl-CoA + H2O (R03045, EC 4.2.1.17). Catalysed by 3-hydroxyacyl-CoA dehydrogenase / enoyl-CoA hydratase / 3-hydroxybutyryl-CoA epimerase: HYN46_08670; 3-hydroxyacyl-CoA dehydrogenase / enoyl-CoA hydratase / 3-hydroxybutyryl-CoA epimerase / enoyl-CoA isomerase: HYN46_16435.
* beta-Alanine <=> 3-Oxopropanoate. beta-Alanine + 2-Oxoglutarate <=> 3-Oxopropanoate + L-Glutamate (R00908, EC 2.6.1.19). Catalysed by 4-aminobutyrate aminotransferase / (S)-3-amino-2-methylpropionate transaminase / 5-aminovalerate transaminase: HYN46_05880.
* beta-Alanine => Pantothenate. ATP + (R)-Pantoate + beta-Alanine <=> AMP + Diphosphate + Pantothenate (R02473, EC 6.3.2.1). Catalysed by pantoate--beta-alanine ligase: HYN46_12080.
* L-Aspartate => beta-Alanine. L-Aspartate <=> beta-Alanine + CO2 (R00489, EC 4.1.1.11). Catalysed by aspartate 1-decarboxylase: HYN46_05275.
* 3-Aminopropanal => beta-Alanine. 3-Aminopropanal + NAD+ + H2O <=> beta-Alanine + NADH + H+ (R00904, EC 1.2.1.3). Catalysed by aldehyde dehydrogenase (NAD+): HYN46_09855.
* 4-Aminobutyraldehyde => 4-Aminobutanoate. 4-Aminobutyraldehyde + NAD+ + H2O <=> 4-Aminobutanoate + NADH + H+ (R02549, EC 1.2.1.3). Catalysed by aldehyde dehydrogenase (NAD+): HYN46_09855.

This pathway is beta-Alanine metabolism - Aquirhabdus parva.
KEGG pathway mbah00410
Class: Metabolism > Metabolism of other amino acids
